Organism: Sphingomonas lenta. Proteins placed by automatic annotation (unreviewed entries).

Sub-pathway: AMP from ADP
Step 1 of 1: adenylate kinase (EC 2.7.4.3). Genes: adk (CKY28_15305, A0A2A2SDR4)
  AMP + ATP = 2 ADP [RHEA:12973]

Sub-pathway: AMP from adenine
Step 1 of 1: adenine phosphoribosyltransferase (EC 2.4.2.7). Genes: apt (CKY28_01425, A0A2A2SJM7)
  AMP + diphosphate = 5-phospho-alpha-D-ribose 1-diphosphate + adenine [RHEA:16609]

Pathway: AMP biosynthesis via salvage pathway (purine metabolism) in Sphingomonas lenta.
